# Cobalamin transport and metabolism - Propioniciclava sp. MC1595
KEGG pathway brt04980
Organism: Propioniciclava sp. MC1595 (Prokaryotes > Bacteria > Actinomycetota > Propioniciclava)
Genes are placed on KEGG's reference pathway by orthology. The organism may not use every step.
Class: Organismal Systems > Digestive system

Interactions and regulation (reference wiring, genes placed by orthology):
  J4N02_09095 [MMAB] activates Cob(II)alamin by binding.
  Cobamide coenzyme activates mutA/scpA.
  Cobamide coenzyme binds meaB.
  meaB binds mutA/scpA.

Genes:
  J4N02_09095: cob(I)yrinic acid a,c-diamide adenosyltransferase [K00798; EC 2.5.1.17]
  meaB (J4N02_12260): methylmalonyl Co-A mutase-associated GTPase MeaB [K07588; EC 3.6.5.-]
  mutA (J4N02_12250): methylmalonyl-CoA mutase small subunit [K01847; EC 5.4.99.2]
  scpA (J4N02_12255): methylmalonyl-CoA mutase [K01847; EC 5.4.99.2]
  metH (J4N02_08515): methionine synthase [K00548; EC 2.1.1.13]
